One subsystem of EMBL GEMs Bacillus vietnamensis NBRC 101237, a genome-scale metabolic model of Bacillus vietnamensis NBRC 101237: 6 reactions and 2 genes.
The model file names no subsystems; reactions are grouped by the subsystem or pathway that their identifiers have in BiGG, VMH, KEGG or MetaCyc, so a group may be only a fragment of its pathway.

1. 3-methylbutanoic acid transport via diffusion (extracellular to periplasm)
   3-Methylbutanoic acid [extracellular space] <=> 3-Methylbutanoic acid [periplasm]
   Genes: WP_061811288.1

2. Guanine transport via diffusion (extracellular to periplasm)
   Guanine [extracellular space] <=> Guanine [periplasm]
   Genes: WP_061811288.1

3. 4-hydroxyphenylacetate transport via diffusion (extracellular to periplasm)
   4-Hydroxyphenylacetate [extracellular space] <=> 4-Hydroxyphenylacetate [periplasm]
   Genes: WP_061809797.1

4. Oxalate:Formate antiporter (extracellular to periplasm)
   Oxalate [extracellular space] <=> Oxalate [periplasm]
   Genes: WP_061811288.1

5. Protoheme transport irreversible out via diffusion (periplasm to extracellular)
   Protoheme [periplasm] => Protoheme [extracellular space]

6. Toluene  outer membrane porin transport
   Toluene [extracellular space] <=> Toluene [periplasm]
   Genes: WP_061811288.1

Subsystem: Transport, Outer Membrane